Glutamate metabolism in Xanthomonas campestris pv campestris str ATCC 33913
Subsystem of EMBL GEMs Xanthomonas campestris pv campestris str ATCC 33913, a genome-scale metabolic model of Xanthomonas campestris pv campestris str ATCC 33913. It holds 4 reactions and 6 genes.
The model file names no subsystems; reactions are grouped by the subsystem or pathway that their identifiers have in BiGG, VMH, KEGG or MetaCyc, so a group may be only a fragment of its pathway.

1. Glutamine synthetase, EC 6.3.1.2
   ATP + L-Glutamate + Ammonium -> ADP + L-Glutamine + H+ + Phosphate  (cytosol)
   Genes: NP_635580.1 or NP_637702.1

2. Glutamate synthase (NADPH), EC 1.4.1.13
   2-Oxoglutarate + L-Glutamine + H+ + NADPH -> 2 L-Glutamate + NADP+  (cytosol)
   Genes: NP_635426.1 and NP_635427.1

3. Glutamate Decarboxylase, EC 4.1.1.15
   L-Glutamate + H+ -> 4-Aminobutanoate + CO2  (cytosol)
   Genes: NP_639208.2

4. Glutamate dehydrogenase  NAD, EC 1.4.1.4
   L-Glutamate + H2O + NAD+ -> 2-Oxoglutarate + H+ + NADH + Ammonium  (cytosol)
   Genes: NP_637719.1

Genes: NP_635580.1, NP_637702.1, NP_639208.2, NP_637719.1, NP_635426.1, NP_635427.1